Circadian rhythm - Balaenoptera acutorostrata scammoni (minke whale)
KEGG pathway bacu04710
Organism: Balaenoptera acutorostrata scammoni (minke whale) (Eukaryotes > Animals > Mammals > Artiodactyla)
Projected from a reference pathway through KEGG orthologs, so not all of it need apply to this organism.
Class: Organismal Systems > Environmental adaptation

Circadian rhythm is an internal biological clock, which enables to sustain an approximately 24-hour rhythm in the absence of environmental cues. In mammals, the circadian clock mechanism consists of cell-autonomous transcription-translation feedback loops that drive rhythmic, 24-hour expression patterns of core clock components. The first negative feedback loop is a rhythmic transcription of period genes (PER1, PER2, and PER3) and chryptochrome genes (CRY1 and CRY2). PER and CRY proteins form a heterodimer, which acts on the CLOCK/BMAL1 heterodimer to repress its own transcription. PER and CRY proteins are phosphorylated by casein kinase epsilon (CKIepsilon), which leads to degradation and restarting of the cycle. The second loop is a positive feedback loop driven by the CLOCK/BMAL1 heterodimer, which initiates transcription of target genes containing E-box cis-regulatory enhancer sequences.

## Interactions and regulation (reference wiring, genes placed by orthology)
* Key: -> activation, -| inhibition, => induced expression, =| repressed expression, --- binding, -+- dissociation, ..> indirect effect, -/- lost interaction, ... state change.
* RORA/RORB/RORC is linked to NFIL3, BMAL1 and CRY1/CRY2 (relation type not given)
* CREB1 is linked to PER1/PER2/PER3 (relation type not given)
* NR1D1/NR1D2 is linked to NFIL3, BMAL1 and CRY1/CRY2 (relation type not given)
* NFIL3 is linked to RORA/RORB/RORC, NR1D1/NR1D2 and PER1/PER2/PER3 (relation type not given)
* BHLHE40/BHLHE41 is linked to BMAL1 (relation type not given)
* DBP is linked to RORA/RORB/RORC, NR1D1/NR1D2 and PER1/PER2/PER3 (relation type not given)
* The complex of CRY1/CRY2 + PER2 + CSNK1D/CSNK1E is linked to the complex of BMAL1 + CLOCK/NPAS2 (relation type not given)
* The complex of BMAL1 + CLOCK/NPAS2 is linked to CRY1/CRY2, PER1/PER2/PER3, BHLHE40/BHLHE41, DBP and NR1D1/NR1D2 (relation type not given)
* CSNK1D/CSNK1E is linked to PER1/PER2/PER3 (relation type not given)
* The complex of RBX1 group (RBX1, CUL1, SKP1, 103011520 [SKP1]) + BTRC/FBXW11 is linked to PER1/PER2/PER3 (relation type not given)
* The complex of RBX1 group + FBXL21P is linked to CRY1/CRY2 (relation type not given)
* FBXL21P is linked to FBXL3 (relation type not given)
* The complex of RBX1 group + FBXL3 is linked to CRY1/CRY2 (relation type not given)
* PRKAA2 group (PRKAA2, PRKAA1, PRKAB1, PRKAB2, PRKAG3, PRKAG2, PRKAG1) is linked to CRY1/CRY2 (relation type not given)

## Genes
* CLOCK (103000125): clock circadian regulator [K02223; EC 2.3.1.48]
* CRY1 (102999659): cryptochrome [K02295]
* CRY2 (103003596): cryptochrome [K02295]
* BMAL1 (103010452): aryl hydrocarbon receptor nuclear translocator like [K02296]
* PER2 (103004245): period circadian clock 2 [K02633]
* 103011520: S-phase kinase-associated protein 1-like [K03094]
* SKP1 (103018727): S-phase kinase associated protein 1 [K03094]
* CUL1 (103011656): cullin 1 [K03347]
* BTRC (103003148): beta-transducin repeat containing E3 ubiquitin protein ligase [K03362]
* FBXW11 (103005978): F-box and WD repeat domain containing 11 [K03362]
* NR1D1 (103006377): nuclear receptor subfamily 1 group D member 1 [K03728]
* BHLHE40 (103009759): basic helix-loop-helix family member e40 [K03729]
* BHLHE41 (103003094): basic helix-loop-helix family member e41 [K03730]
* RBX1 (102998295): ring-box 1 [K03868; EC 2.3.2.32]
* CREB1 (103017577): cAMP responsive element binding protein 1 [K05870]
* PRKAA2 (103018222): protein kinase AMP-activated catalytic subunit alpha 2 [K07198; EC 2.7.11.31]
* PRKAA1 (103019090): protein kinase AMP-activated catalytic subunit alpha 1 [K07198; EC 2.7.11.31]
* PRKAB1 (103015065): protein kinase AMP-activated non-catalytic subunit beta 1 [K07199]
* PRKAB2 (103019135): protein kinase AMP-activated non-catalytic subunit beta 2 [K07199]
* PRKAG3 (102999310): protein kinase AMP-activated non-catalytic subunit gamma 3 [K07200]
* PRKAG2 (103000853): protein kinase AMP-activated non-catalytic subunit gamma 2 [K07200]
* PRKAG1 (103017735): protein kinase AMP-activated non-catalytic subunit gamma 1 [K07200]
* NR1D2 (103015368): nuclear receptor subfamily 1 group D member 2 [K08531]
* RORA (103012995): RAR related orphan receptor A [K08532]
* RORB (103011646): RAR related orphan receptor B [K08533]
* RORC (103012395): RAR related orphan receptor C [K08534]
* CSNK1D (103018427): casein kinase 1 delta [K08959; EC 2.7.11.1]
* CSNK1E (103005963): casein kinase 1 epsilon [K08960; EC 2.7.11.1]
* NPAS2 (103003863): neuronal PAS domain protein 2 [K09026]
* DBP (103007011): D-box binding PAR bZIP transcription factor [K09056]
* NFIL3 (103014898): nuclear factor, interleukin 3 regulated [K09059]
* FBXL3 (103003334): F-box and leucine rich repeat protein 3 [K10269]
* FBXL21P (103004946): F-box and leucine rich repeat protein 21 [K10287]
* PER1 (102997146): period circadian clock 1 [K21944]
* PER3 (103020559): period circadian clock 3 [K21945]
